MapMan bin: Protein biosynthesis > ribosome biogenesis > large ribosomal subunit (LSU) > LSU processome > pre-60S ribosomal subunit nuclear assembly > assembly factor (SMO4)
Species: Coffea canephora
Database: MapMan bin assignment (PLAZA 5.0)
Identifier: 17.1.2.2.1.8
Parent bin: Protein biosynthesis > ribosome biogenesis > large ribosomal subunit (LSU) > LSU processome > pre-60S ribosomal subunit nuclear assembly

Genes assigned to this bin (1):
- Cc02_g05710
